Pathway: Glycosylphosphatidylinositol (GPI)-anchor biosynthesis - Momordica charantia (bitter melon)
KEGG pathway mcha00563
Organism: Momordica charantia (bitter melon) (Eukaryotes > Plants > Eudicots > Cucumber family)
The steps and any description are KEGG's general ones. This genome's genes are matched to them by orthology.
Class: Metabolism > Glycan biosynthesis and metabolism

[Reactions]
- 1-Phosphatidyl-D-myo-inositol => (GlcNAc)1 (Ino-P)1. UDP-N-acetyl-D-glucosamine + 1-Phosphatidyl-D-myo-inositol <=> UDP + G00143 (R05916, EC 2.4.1.198). Catalysed by phosphatidylinositol N-acetylglucosaminyltransferase subunit A: SETH2 (111021450); phosphatidylinositol N-acetylglucosaminyltransferase subunit C: SETH1 (111012718).
